Organism: Dioscorea dumetorum
Source: MapMan bin assignment (PLAZA 5.0)

Genes assigned to this bin (2):
- DDU009G0059
- DDU256G0795

MapMan bin: Cell cycle organisation > cell cycle control > cyclin-dependent regulation > cyclin activities > cyclin (CYCH)
Identifier: 13.1.1.1.5
Parent bin: Cell cycle organisation > cell cycle control > cyclin-dependent regulation > cyclin activities
